# KN539719.1_FG009 targets

Organism: Oryza longistaminata
Source: PlantRegMap
Method: promoter motif matches that lie in conserved elements or pass the FunTFBS conservation filter

Targets with a functional binding site (FunTFBS) (63):
KN539068.1_FG008, KN540218.1_FG002, KN538698.1_FG082, KN539124.1_FG006, KN539286.1_FG008, KN538795.1_FG046, KN538894.1_FG003, KN539152.1_FG008, KN541599.1_FG004, KN540909.1_FG006, KN539179.1_FG017, KN538901.1_FG012, KN540929.1_FG001, KN539308.1_FG003, KN538818.1_FG018, KN540598.1_FG001, KN538777.1_FG022, KN539350.1_FG005, KN539673.1_FG005, KN540703.1_FG006, KN539240.1_FG009, KN539782.1_FG001, KN539209.1_FG009, KN539746.1_FG006, KN541876.1_FG002,
KN538688.1_FG059, KN540125.1_FG004, KN538711.1_FG110, KN540971.1_FG003, KN538815.1_FG001, KN539643.1_FG005, KN539161.1_FG017, KN540909.1_FG002, KN538778.1_FG053, KN540350.1_FG002, KN538805.1_FG010, KN538700.1_FG033, KN539533.1_FG003, KN539051.1_FG010, KN540130.1_FG004, KN539097.1_FG013, KN538813.1_FG060, KN538975.1_FG001, KN541544.1_FG003, KN540136.1_FG001, KN539129.1_FG012, KN541883.1_FG002, KN538715.1_FG112, KN539651.1_FG003, KN541379.1_FG001,
KN539085.1_FG004, KN538969.1_FG025, KN538852.1_FG005, KN540322.1_FG001, KN538690.1_FG011, KN539169.1_FG001, KN538928.1_FG014, KN539785.1_FG011, KN538863.1_FG010, KN539172.1_FG001, KN539897.1_FG002, KN538987.1_FG003, KN539734.1_FG002

Targets with a motif in a conserved element (168):
KN539104.1_FG018, KN539662.1_FG009, KN539538.1_FG005, KN539949.1_FG010, KN538714.1_FG040, KN538831.1_FG022, KN542759.1_FG001, KN538693.1_FG049, KN539682.1_FG001, KN539510.1_FG003, KN539310.1_FG011, KN539061.1_FG023, KN540371.1_FG001, KN538725.1_FG065, KN539187.1_FG006, KN540094.1_FG001, KN540739.1_FG002, KN539373.1_FG010, KN538742.1_FG044, KN541648.1_FG002, KN538877.1_FG007, KN538859.1_FG042, KN539076.1_FG009, KN538841.1_FG010, KN541230.1_FG003,
KN541748.1_FG001, KN538752.1_FG017, KN541922.1_FG003, KN539079.1_FG009, KN538686.1_FG167, KN538913.1_FG003, KN539950.1_FG002, KN538955.1_FG005, KN539003.1_FG010, KN538935.1_FG011, KN538701.1_FG035, KN538921.1_FG008, KN538828.1_FG028, KN538926.1_FG010, KN538781.1_FG007, KN539061.1_FG014, KN539138.1_FG006, KN538717.1_FG053, KN538778.1_FG037, KN539824.1_FG001, KN538908.1_FG008, KN539125.1_FG003, KN538985.1_FG007, KN539248.1_FG009, KN538712.1_FG062,
KN538939.1_FG002, KN539422.1_FG009, KN538684.1_FG059, KN538892.1_FG022, KN538687.1_FG107, KN539193.1_FG004, KN539311.1_FG010, KN540961.1_FG001, KN539504.1_FG008, KN541297.1_FG001, KN538957.1_FG003, KN538682.1_FG074, KN539249.1_FG014, KN539881.1_FG009, KN540140.1_FG004, KN539095.1_FG017, KN538824.1_FG014, KN539174.1_FG002, KN539176.1_FG007, KN538825.1_FG004, KN538861.1_FG009, KN542282.1_FG002, KN538833.1_FG001, KN538819.1_FG028, KN538701.1_FG058,
KN541430.1_FG001, KN539595.1_FG005, KN538914.1_FG003, KN538974.1_FG026, KN538785.1_FG045, KN540386.1_FG004, KN538847.1_FG039, KN538716.1_FG032, KN539865.1_FG004, KN539964.1_FG005, KN538914.1_FG005, KN538714.1_FG005, KN538752.1_FG010, KN539955.1_FG008, KN538781.1_FG051, KN538737.1_FG053, KN539445.1_FG007, KN539033.1_FG009, KN538747.1_FG001, KN540140.1_FG005, KN538798.1_FG004, KN538707.1_FG025, KN538950.1_FG008, KN538872.1_FG046, KN538706.1_FG055,
KN538943.1_FG013, KN538745.1_FG081, KN538686.1_FG163, KN538762.1_FG049, KN539219.1_FG005, KN538762.1_FG050, KN539832.1_FG006, KN541450.1_FG001, KN538893.1_FG038, KN541374.1_FG002, KN539705.1_FG007, KN541927.1_FG002, KN539225.1_FG003, KN540277.1_FG002, KN538723.1_FG063, KN539523.1_FG002, KN539355.1_FG012, KN538815.1_FG010, KN539611.1_FG004, KN538988.1_FG012, KN540121.1_FG001, KN538753.1_FG002, KN538693.1_FG143, KN538889.1_FG050, KN538921.1_FG011,
KN538829.1_FG008, KN539004.1_FG005, KN539426.1_FG007, KN540328.1_FG003, KN538845.1_FG045, KN538840.1_FG004, KN538891.1_FG003, KN539644.1_FG009, KN538701.1_FG004, KN539258.1_FG006, KN539086.1_FG001, KN538841.1_FG050, KN539161.1_FG011, KN538963.1_FG009, KN539678.1_FG010, KN539377.1_FG006, KN539600.1_FG005, KN538699.1_FG016, KN539463.1_FG016, KN538741.1_FG040, KN539098.1_FG014, KN538935.1_FG001, KN538912.1_FG002, KN539958.1_FG002, KN539177.1_FG009,
KN538727.1_FG080, KN539348.1_FG012, KN540011.1_FG002, KN539465.1_FG006, KN539113.1_FG010, KN539079.1_FG007, KN538746.1_FG003, KN541907.1_FG002, KN538696.1_FG052, KN539560.1_FG002, KN538733.1_FG052, KN538684.1_FG010, KN540858.1_FG004, KN539387.1_FG011, KN539648.1_FG001, KN539821.1_FG008, KN540299.1_FG003, KN541942.1_FG002
